Sucrose metabolism in Schaalia turicensis ACS-279-V-Col4

Class: Glycan biosynthesis. Proteins placed by automatic annotation (unreviewed entries).

Other members. Genes: HMPREF9241_00304 (K0YVM0)
